Clusters of the STRING functional association network
Organism: Methylococcus capsulatus str. Bath

Mixed, incl. Regulation of cell shape, and Cytokinesis: slyD, mreB, mreC, mreD, mrdA, rodA, MCA_RS00525, MCA_RS00535, mgtE, lipB, lipA, MCA_RS00555, mpl, MCA_RS01415, mrcA, MCA_RS06295, murI, murF, MCA_RS06715, MCA_RS06905, pbpC, mrcB, murA, MCA_RS09825, MCA_RS09925, MCA_RS09930, mviN, ribF, lspA, MCA2255, ftsZ, ftsA, ftsQ, ddL, murB, murC, murG, ftsW, murD, mraY, murE, ftsI, ftsL, rsmH, mraZ, ligA, MCA_RS11965, ftsB, MCA_RS13565, MCA_RS15150
Mixed, incl. Cell shape, and Cytokinesis: slyD, mreB, mreC, mreD, mrdA, rodA, mpl, MCA_RS01415, mrcA, MCA_RS06295, murI, murF, MCA_RS06715, MCA_RS06905, pbpC, mrcB, murA, MCA_RS09825, MCA_RS09925, MCA_RS09930, mviN, ribF, lspA, MCA2255, ftsZ, ftsA, ftsQ, ddL, murB, murC, murG, ftsW, murD, mraY, murE, ftsI, ftsL, rsmH, mraZ, ligA, MCA_RS11965, ftsB, MCA_RS13565, MCA_RS15150
Cell shape, and Cell division site: slyD, mreB, mreC, mreD, mrdA, rodA, mpl, mrcA, MCA_RS06295, murI, murF, MCA_RS06715, pbpC, mrcB, murA, mviN, ribF, lspA, MCA2255, ftsZ, ftsA, ftsQ, ddL, murB, murC, murG, ftsW, murD, mraY, murE, ftsI, ftsL, rsmH, mraZ, ligA, MCA_RS11965, ftsB, MCA_RS13565, MCA_RS15150
Cell shape, and Cell division site: mreB, mreC, mreD, mrdA, rodA, mpl, mrcA, murF, MCA_RS06715, pbpC, mrcB, murA, ftsZ, ftsA, ftsQ, ddL, murB, murC, murG, ftsW, murD, mraY, murE, ftsI, ftsL, rsmH, mraZ, ligA, MCA_RS11965, ftsB, MCA_RS13565, MCA_RS15150
Cell cycle, and ATP-grasp domain: mpl, murF, murA, ftsZ, ftsA, ftsQ, ddL, murB, murC, murG, ftsW, murD, mraY, murE, ftsI, ftsL, rsmH, mraZ, ligA, MCA_RS11965, ftsB, MCA_RS13565, MCA_RS15150
Peptidoglycan synthesis: murF, murA, ftsZ, ftsA, ddL, murB, murC, murG, ftsW, murD, mraY, murE, ftsI
Mur ligase, central, and Vancomycin resistance: murC, murG, ftsW, murD, mraY, murE, ftsI
Mixed, incl. Zinc-binding ribosomal protein, and L28p-like: rpmF, rpsT, rpmB, rpmG, rpsU, rpmH
Cell division site, and SPOR domain: ftsQ, ftsL, ftsB, MCA_RS13565, MCA_RS15150
Regulation of cell shape: mreB, mreC, mreD, mrdA, rodA
Mixed, incl. Polysaccharide biosynthesis protein, and Aspartic-type peptidase activity: slyD, mviN, ribF, lspA, MCA2255
Transglycosylase SLT domain: MCA_RS01415, MCA_RS06905, MCA_RS09825, MCA_RS09925, MCA_RS09930
Protein lipoylation, and Magnesium ion transport: MCA_RS00525, MCA_RS00535, mgtE, lipB, lipA
Regulation of cell cycle, and ArsR-like helix-turn-helix domain: MCA_RS15025, minC, minD, minE, MCA_RS15050
Mixed, incl. Enzyme binding, and YgjP-like, metallopeptidase domain: MCA_RS01975, MCA_RS01980, MCA_RS01990, MCA_RS01995, MCA_RS02000
Mostly uncharacterized, incl. Adenosine deaminase activity, and rRNA pseudouridine synthesis: yjgA, MCA_RS04260, MCA_RS04265, smrA, MCA_RS04275, MCA_RS04760, rluD, pgeF, MCA_RS16805, MCA_RS16810, MCA_RS06165, MCA_RS11185, lplT, MCA_RS12095
Mixed, incl. Adenosine deaminase activity, and rRNA pseudouridine synthesis: MCA_RS04760, rluD, pgeF, MCA_RS16805, MCA_RS16810
Mixed, incl. Phosphotransferase enzyme family, and Metallopeptidase, catalytic domain superfamily: yjgA, MCA_RS04260, MCA_RS04265, smrA, MCA_RS04275
Mixed, incl. Ubiquinone and other terpenoid-quinone biosynthesis, and Sulfur oxidation: apbC, MCA_RS05740, ubiX, ubiG, MCA_RS06555, dsrE, dsrF, tusB, MCA_RS06575, ubiC, ubiA, MCA_RS08640, relA, MCA_RS09835, MCA_RS09845, MCA_RS09865, ubiE, MCA_RS09875, ubiB, MCA_RS09885, spoT, MCA_RS09905, recG, MCA_RS16055, MCA_RS12040, ubiH, ubiD
Ubiquinone and other terpenoid-quinone biosynthesis, and Sulfur oxidation: MCA_RS05740, ubiX, ubiG, MCA_RS06555, dsrE, dsrF, tusB, MCA_RS06575, ubiC, ubiA, MCA_RS08640, ubiE, ubiH, ubiD
Ubiquinone and other terpenoid-quinone biosynthesis: MCA_RS05740, ubiG, MCA_RS08640, ubiE, ubiH
Sulfur oxidation: MCA_RS06555, dsrE, dsrF, tusB, MCA_RS06575
Mixed, incl. RelA/SpoT, and Ubiquinone metabolic process: apbC, relA, MCA_RS09835, MCA_RS09845, MCA_RS09865, MCA_RS09875, ubiB, MCA_RS09885, spoT, MCA_RS09905, recG, MCA_RS16055, MCA_RS12040
Mixed, incl. MIP18 family-like, and SCP2 sterol-binding domain: apbC, MCA_RS09865, MCA_RS09875, ubiB, MCA_RS09885
Mixed, incl. RelA/SpoT, and RutC-like superfamily: relA, spoT, MCA_RS09905, recG, MCA_RS16055, MCA_RS12040
Mixed, incl. Glutathione metabolism, and Cytochrome complex assembly: MCA_RS00210, trxA-1, gst, MCA0341, gloB, MCA_RS02050, MCA_RS02055, ccmI, ccmH, dsbE-1, ccmF, ccmE, ccmD, MCA_RS02090, dsbE-2, pxpA, MCA_RS02375, pxpB, MCA_RS03260, pepN, bsaA, ccmC, ccmB, ccmA, MCA_RS04910, MCA_RS05015, dsbD, MCA_RS05105, MCA_RS05585, gstB, MCA_RS08070, bolA, MCA_RS08080, ispZ, MCA_RS08090, gloA, trxB, msrB, grxD, pepA, grxC, trxA-2, ggt, ruvX, MCA_RS11445, gshB, parA, MCA_RS11475, gshA, msrA
Glutathione metabolism, and Cytochrome complex assembly: MCA_RS00210, trxA-1, gst, MCA_RS02050, MCA_RS02055, ccmI, ccmH, dsbE-1, ccmF, ccmE, ccmD, MCA_RS02090, dsbE-2, pxpA, MCA_RS02375, pxpB, pepN, bsaA, ccmC, ccmB, ccmA, MCA_RS04910, MCA_RS05015, dsbD, MCA_RS05105, MCA_RS05585, gstB, trxB, msrB, pepA, trxA-2, ggt, gshB, gshA, msrA
Cytochrome complex assembly, and Thioredoxin: trxA-1, MCA_RS02050, MCA_RS02055, ccmI, ccmH, dsbE-1, ccmF, ccmE, ccmD, MCA_RS02090, dsbE-2, ccmC, ccmB, ccmA, MCA_RS05015, dsbD, MCA_RS05105, trxB, msrB, trxA-2, msrA
Cytochrome complex assembly, and Uncharacterized ACR, COG1678: MCA_RS02050, MCA_RS02055, ccmI, ccmH, dsbE-1, ccmF, ccmE, ccmD, ccmC, ccmB, ccmA
Cytochrome complex assembly: ccmI, ccmH, dsbE-1, ccmF, ccmE, ccmD
Oxidoreductase activity, acting on a sulfur group of donors, disulfide as acceptor, and Thioredoxin, conserved site: dsbE-2, MCA_RS05015, dsbD, MCA_RS05105, msrB, msrA
Glutathione metabolism: MCA_RS00210, gst, pxpA, MCA_RS02375, pxpB, pepN, bsaA, MCA_RS04910, MCA_RS05585, gstB, pepA, ggt, gshB, gshA
Glutathione metabolic process: MCA_RS00210, gst, bsaA, MCA_RS04910, gstB, ggt
Mixed, incl. Glutaredoxin, and BolA protein: MCA_RS08070, bolA, MCA_RS08080, ispZ, MCA_RS08090, grxD, grxC
Mixed, incl. Terpenoid backbone biosynthesis, and Arsenate reductase activity: MCA_RS02550, dxr, dxs, ispA, xseB, ispE, arsB, MCA_RS06825, MCA_RS06830, MCA1395, MCA_RS08885, MCA_RS08890, MCA_RS08895, MCA_RS08900, MCA1811, trhP, rraA, ispH, xseA, MCA_RS08950, MCA_RS08955, MCA_RS08960, MCA_RS11090, MCA_RS11095, MCA_RS11290, ispG, ispD, ispF, arsC, wrbA, hda, panE, MCA2524, ispB
Mixed, incl. Terpenoid backbone biosynthesis, and Exodeoxyribonuclease VII activity: dxr, dxs, ispA, xseB, ispE, MCA_RS08885, MCA_RS08890, MCA_RS08895, MCA_RS08900, MCA1811, trhP, rraA, ispH, xseA, MCA_RS08950, MCA_RS08955, MCA_RS08960, MCA_RS11290, ispG, ispD, ispF, ispB
Terpenoid backbone biosynthesis, and Exodeoxyribonuclease VII activity: dxr, dxs, ispA, xseB, ispE, ispH, xseA, MCA_RS11290, ispG, ispD, ispF, ispB
glyceraldehyde-3-phosphate metabolic process: ispE, ispH, ispG, ispD, ispF
Mixed, incl. Allosteric enzyme, and FKBP-type peptidyl-prolyl cis-trans isomerase: tig, rpsB, tsf, pyrH, frr
Polyprenyl synthetase, and Exodeoxyribonuclease VII activity: ispA, xseB, xseA, MCA_RS11290, ispB
